S-adenosyl-L-methionine biosynthesis in Microcebus murinus

Class: Amino-acid biosynthesis. Proteins placed by automatic annotation (unreviewed entries).

Sub-pathway: S-adenosyl-L-methionine from L-methionine
Step 1 of 1: methionine adenosyltransferase (EC 2.5.1.6). Genes: MAT1A (A0A8B7G7B9), MAT2A (A0A8C5UXS4)
  L-methionine + ATP + H2O = S-adenosyl-L-methionine + phosphate + diphosphate [RHEA:21080]

Not placed at a step:
Other members. Genes: MAT2B (A0A8C5USD6)
